Organism: Zea mays NC358
Source: MaizeGDB_E2P2_NC358 E2P2 pathway table (computationally predicted pathway/genome database)

Reaction steps:
1. S-adenosyl-L-methionine + O-phosphoethanolamine => H+ + S-adenosyl-L-homocysteine + N-methylethanolamine phosphate (EC 2.1.1.103)
   enzyme: phosphoethanolamine N-methyltransferase, encoded by Zm00037ab046040, Zm00037ab108960, Zm00037ab148880, Zm00037ab149940, Zm00037ab156880, Zm00037ab223990, Zm00037ab225850, Zm00037ab298970, Zm00037ab345260, Zm00037ab349980, Zm00037ab365070, Zm00037ab371610
2. S-adenosyl-L-methionine + N-methylethanolamine phosphate => H+ + N-dimethylethanolamine phosphate + S-adenosyl-L-homocysteine (EC 2.1.1.103)
   no enzyme is linked to this step in the database
3. S-adenosyl-L-methionine + N-dimethylethanolamine phosphate => H+ + phosphocholine + S-adenosyl-L-homocysteine (EC 2.1.1.103)
   no enzyme is linked to this step in the database
4. H+ + phosphocholine + CTP => CDP-choline + diphosphate (EC 2.7.7.15)
   enzyme: choline-phosphate cytidylyltransferase, encoded by Zm00037ab025060, Zm00037ab173130, Zm00037ab235820, Zm00037ab419880
5. a 1,2-diacyl-sn-glycerol + CDP-choline => a phosphatidylcholine + CMP + H+ (EC 2.7.8.2)
   enzyme: diacylglycerol cholinephosphotransferase, encoded by Zm00037ab232640, Zm00037ab280720, Zm00037ab282840, Zm00037ab390260

Genes (20): Zm00037ab046040, Zm00037ab108960, Zm00037ab148880, Zm00037ab149940, Zm00037ab156880, Zm00037ab223990, Zm00037ab225850, Zm00037ab298970, Zm00037ab345260, Zm00037ab349980, Zm00037ab365070, Zm00037ab371610, Zm00037ab025060, Zm00037ab173130, Zm00037ab235820, Zm00037ab419880, Zm00037ab232640, Zm00037ab280720, Zm00037ab282840, Zm00037ab390260

This is the pathway phosphatidylcholine biosynthesis II

Identifier: PWY4FS-2
Pathway class: Phosphatidylcholine Biosynthesis
Evidence in the reference record: experimental
References: PMID 11115895, 16666464, 16666397, 7998981

Summary (from the reference record of this pathway):
Phosphatidylcholine is one of the major constituents of membrane phospholipids (see superpathway of phospholipid biosynthesis II (plants)). The phosphatidylcholine biosynthetic pathways vary among different organisms. There are at least four alternative routes have been reported in plants. Two additional routes were reported in animals[PMID 438165] and bacteria[PMID 10858449]. 1) The Kennedy pathway (phosphatidylcholine biosynthesis I) depends on choline kinase and on the availability of choline. 2) The second pathway (depicted here) depends on three consecutive N-methylation steps that are carried out on phospho-bases, phosphoethanolamine, phospho-N-methylethanolamine, and phospho-N-dimethylethanolamine. 3) The third pathway (phosphatidylcholine biosynthesis III) depends on an initial N-methylation with phospho-base phosphoethanolamine, and followed by two downstream N-methylations on phosphatidyl-bases, phosphatidyl-N-methylethanolamine and phosphatidyl-N-dimethylethanolamine. In plants, phosphatidyl-N-methylethanolamine is believed to be derived from CDP-methylethanolamine, whereas in animals, it is a direct methylation product from phosphatidylethanolamine[PMID 438165]. 4) The forth pathway (phosphatidylcholine biosynthesis IV) depends on two N-methylations with phospho-base phosphoethanolamine and phospho-N-methylethanolamine, followed by a downstream N-methylation on phosphatidyl-base phosphatidyl-N-dimethylethanolamine. Radio tracer experiments with crude cell extracts suggested such a pathway in Lemna and carrot[PMID 16666464], but not in soybean. An Arabidopsis gene (AtNMT1) was isolated through functional complementation of a yeast mutant deficient in phosphatidylcholine. Assay of the AtNMT1 recombinant enzyme indicated that it catalyzes three sequential methylations of phosphoethanolamine to form phosphocholine[PMID 11115895].
